A KEGG organism pathway
Organism: Erythranthe guttata (spotted monkey flower) (Eukaryotes > Plants > Eudicots > Lopseed family)
Projected from a reference pathway through KEGG orthologs, so not all of it need apply to this organism.

Reactions:
* 1-Methylxanthine => 1-Methyluric acid. 1-Methylxanthine + H2O + Oxygen <=> 1-Methyluric acid + Hydrogen peroxide (R07942, EC 1.17.3.2). Catalysed by xanthine dehydrogenase/oxidase: 105950632.
* 1,3,7-Trimethyluric acid => 3,6,8-Trimethylallantoin. 1,3,7-Trimethyluric acid + Oxygen + 2 H2O <=> 3,6,8-Trimethylallantoin + CO2 + Hydrogen peroxide (R07981, EC 1.7.3.3). Catalysed by urate oxidase: 105977732.
* 1,7-Dimethylxanthine => 1,7-Dimethyluric acid. 1,7-Dimethylxanthine + Oxygen + H2O <=> 1,7-Dimethyluric acid + Hydrogen peroxide (R07977, EC 1.17.3.2). Catalysed by xanthine dehydrogenase/oxidase: 105950632.
* Theobromine => 3,7-Dimethyluric acid. Theobromine + H2O + Oxygen <=> 3,7-Dimethyluric acid + Hydrogen peroxide (R07978, EC 1.17.3.2). Catalysed by xanthine dehydrogenase/oxidase: 105950632.
* 7-Methylxanthine => 7-Methyluric acid. 7-Methylxanthine + Oxygen + H2O <=> 7-Methyluric acid + Hydrogen peroxide (R07979, EC 1.17.3.2). Catalysed by xanthine dehydrogenase/oxidase: 105950632.

Name of this pathway: Caffeine metabolism - Erythranthe guttata (spotted monkey flower)
KEGG pathway egt00232
Class: Metabolism > Biosynthesis of other secondary metabolites
